Organism: Triticum urartu
Source: WheataCyc enzyme list, placed on PMN pathways by enzyme name (computationally predicted pathway/genome database)

Reactions in order:
1. castasterone + 3'-phosphoadenylyl-sulfate => a castasterone-sulfate + adenosine 3',5'-bisphosphate (EC 2.8.2)
   enzyme: castasterone sulfotransferase, encoded by TuG1812G0600001694.01, TuG1812G0700006089.01, TuG1812G0100003414.01, TuG1812G0500005672.01
2. brassinolide + 3'-phosphoadenylyl-sulfate => a brassinolide sulfate + adenosine 3',5'-bisphosphate (EC 2.8.2)
   enzyme: brassinolide sulfotransferase, encoded by TuG1812G0600001694.01, TuG1812G0700006089.01, TuG1812G0100003414.01, TuG1812G0500005672.01
3. brassinolide + UDP-α-D-glucose => brassinolide-23-O-glucoside + UDP + H+ (EC 2.4.1)
   no enzyme is linked to this step in the database
4. castasterone + UDP-α-D-glucose => castasterone-23-O-glucoside + UDP + H+ (EC 2.4.1)
   no enzyme is linked to this step in the database
5. brassinolide + dioxygen + a reduced two electron carrier => 26-hydroxybrassinolide + H2O + an oxidized electron carrier
   enzyme: brassinolide C-26 hydroxylase, encoded by TuG1812G0600001915.01, TuG1812G0500003646.01, TuG1812S0001274200.01, TuG1812S0003425600.01, TuG1812G0200001458.01, TuG1812G0200001612.01, TuG1812G0200001615.01, TuG1812G0200001616.01, TuG1812G0200001617.01, TuG1812G0200001618.01, TuG1812G0600004049.01, TuG1812G0500005015.01, TuG1812G0700000484.01, TuG1812G0100002922.01, TuG1812G0100002923.01, TuG1812G0100002938.01, TuG1812G0700001617.01, TuG1812G0600000139.01, TuG1812G0600000141.01
6. castasterone + dioxygen + a reduced two electron carrier => 26-hydroxycastasterone + H2O + an oxidized electron carrier (EC 1.14.14)
   enzyme: castasterone C-26 hydroxylase, encoded by TuG1812G0600001915.01, TuG1812G0500003646.01, TuG1812S0001274200.01, TuG1812S0003425600.01, TuG1812G0200001458.01, TuG1812G0200001612.01, TuG1812G0200001615.01, TuG1812G0200001616.01, TuG1812G0200001617.01, TuG1812G0200001618.01, TuG1812G0600004049.01, TuG1812G0500005015.01, TuG1812G0700000484.01, TuG1812G0100002922.01, TuG1812G0100002923.01, TuG1812G0100002938.01, TuG1812G0700001617.01, TuG1812G0600000139.01, TuG1812G0600000141.01

Genes (23): TuG1812G0600001694.01, TuG1812G0700006089.01, TuG1812G0100003414.01, TuG1812G0500005672.01, TuG1812G0600001915.01, TuG1812G0500003646.01, TuG1812S0001274200.01, TuG1812S0003425600.01, TuG1812G0200001458.01, TuG1812G0200001612.01, TuG1812G0200001615.01, TuG1812G0200001616.01, TuG1812G0200001617.01, TuG1812G0200001618.01, TuG1812G0600004049.01, TuG1812G0500005015.01, TuG1812G0700000484.01, TuG1812G0100002922.01, TuG1812G0100002923.01, TuG1812G0100002938.01, TuG1812G0700001617.01, TuG1812G0600000139.01, TuG1812G0600000141.01

The pathway described above is: brassinosteroids inactivation

Identifier: PWY-6546
Pathway class: Metabolite Inactivation; Metabolic Clusters; Plant Hormone Degradation
Linked pathways: brassinolide -> brassinosteroid biosynthesis II -> brassinosteroid biosynthesis I; castasterone -> brassinosteroid biosynthesis II -> brassinosteroid biosynthesis I
Evidence in the reference record: experimental
References: PMID 14605216, 16214889

Summary (from the reference record of this pathway):
Brassinosteroids (BR) are growth-promoting plant hormones. Brassinolide is the most active BR, whereas 26-hydroxybrassinolide is an inactive hormone [PMID 14605216]. Two CYP450s have been identified in Arabidopsis to inactivate BR, however via different biochemical mechanisms. CYP734A1 (previously called CYP72B1) was shown, biochemically and genetically, to be a C-26 hydroxylase that inactivates BR by converting brassinolide and castasteron to 26-hydroxybrassinolide and 26-hydroxycastasterone, respectively [PMID 14605216]. CYP72C1 is a homolog of CYP734A1. Although metabolite analysis of CYP72C1 over-expression mutant indicated that brassinolide, castasterone, 6-deoxocastasterone, 3-dehydro-6-deoxoteasterone, 6-deoxotyphasterol and typhasterol are all potential substrates of CYP72C1, no corresponding C-26 hydroxylation products was found [PMID 15773851]. The mode of action for CYP72C1 is unclear. In addition to 26-hydroxylation, BR may be inactivated by 23-O-glucosulation. Over-expression of the Arabidopsis UDP-glucosyltransferase UGT73C5 in Arabidopsis plants led to BR-deficient phenotypes. Feeding the UGT73C5-overexpressing plants with castasterone (CS) and brassinolide (BL) caused a two orders of magnitude increase of 23-O-glucosides of CS and BL. The results suggested a role of glucosylation by UGT73C5 in BR homeostasis [PMID 16214889]. A brassinosteroid sulfotransferase activity was also found in Arabidopsis which indicating another possible route of BR-inactivation [PMID 17039368].
